Cyanoamino acid metabolism in Accumulibacter phosphatis (strain UW-1)
Subsystem of Path2Models BMID000000140997, a genome-scale metabolic model of Accumulibacter phosphatis (strain UW-1). It holds 7 reactions and 14 genes.
The model assigns no subsystems; reactions are grouped by the KEGG pathway of their KEGG reaction, so a group may be only a fragment of its pathway. Arrows are two-way because the pipeline did not curate directions.

1. 5,10-Methylenetetrahydrofolate:glycine hydroxymethyltransferase, EC 2.1.2.1
   (6R)-5,10-methylenetetrahydrofolate + H2O + glycine ⇌ L-serine + (6S)-5,6,7,8-tetrahydrofolate  (intracellular)
   Genes: CAP2UW1_1498 or CAP2UW1_1960 or MetaCyc_GHXL_1504_MONOMER

2. alpha-Aminopropiononitrile aminohydrolase, EC 3.5.5.1
   H(+) + 2 H2O + alpha-aminopropionitrile ⇌ NH4(+) + alanine  (intracellular)
   Genes: CAP2UW1_4066

3. L-Asparagine amidohydrolase, EC 3.5.1.1, 3.5.1.38, 3.5.5.4
   NH4(+) + L-aspartate(1-) ⇌ L-asparagine zwitterion + H2O  (intracellular)
   Genes: CAP2UW1_1093 or CAP2UW1_1422 or CAP2UW1_1424 or CAP2UW1_1627 or MetaCyc_GHXL_1101_MONOMER

4. L-aspartate:ammonia ligase (AMP-forming), EC 6.3.1.1, 6.3.5.4
   H(+) + diphosphate(3-) + AMP + L-asparagine zwitterion ⇌ NH4(+) + ATP + L-aspartate(1-)  (intracellular)
   Genes: CAP2UW1_1093 or CAP2UW1_1422 or CAP2UW1_1424 or CAP2UW1_1627 or MetaCyc_GHXL_1635_MONOMER or MetaCyc_GHXL_1431_MONOMER or MetaCyc_GHXL_1433_MONOMER

5. gamma-Amino-gamma-cyanobutanoate aminohydrolase, EC 3.5.5.1
   2 H2O + gamma-Amino-gamma-cyanobutanoate ⇌ NH4(+) + glutamate(1-)  (intracellular)
   Genes: CAP2UW1_4066

6. (5-Glutamyl)-peptide:amino-acid 5-glutamyltransferase, EC 2.3.2.2
   H2O + gamma-Glutamyl-beta-cyanoalanine ⇌ H(+) + 3-cyano-L-alaninate + L-glutamate  (intracellular)
   Genes: CAP2UW1_0230 or CAP2UW1_1179

7. gamma-Glutamyl-beta-aminopropiononitrile amidohydrolase, EC 2.3.2.2
   H2O + gamma-glutamyl-beta-aminopropiononitrile ⇌ β-aminopropionitrile + L-glutamate  (intracellular)
   Genes: CAP2UW1_0230 or CAP2UW1_1179

Genes: CAP2UW1_1093, CAP2UW1_1422, CAP2UW1_1424, CAP2UW1_1627, MetaCyc_GHXL_1101_MONOMER, CAP2UW1_1498, CAP2UW1_1960, MetaCyc_GHXL_1504_MONOMER, CAP2UW1_4066, CAP2UW1_0230, CAP2UW1_1179, MetaCyc_GHXL_1635_MONOMER, MetaCyc_GHXL_1431_MONOMER, MetaCyc_GHXL_1433_MONOMER